# Protein processing in endoplasmic reticulum - Vigna umbellata (ricebean)
KEGG pathway vum04141
Organism: Vigna umbellata (ricebean) (Eukaryotes > Plants > Eudicots > Pea family)
The steps and any description are KEGG's general ones. This genome's genes are matched to them by orthology.
Only part of this genome's gene assignments is listed here.
Class: Genetic Information Processing > Folding, sorting and degradation

Interactions and regulation (reference wiring, genes placed by orthology):
  LOC124839587/LOC124828035/LOC148201962 binds 124820389 [SEC23] group (124820389 [SEC23], 124846550 [SEC23], LOC124832104, LOC124839542, LOC124841998) and 124836813 [SAR1]/124847277 [SAR1].
  STL2P activates 124836813 [SAR1]/124847277 [SAR1].
  124844401 [BCAP31] binds the complex of 124829566 [SSR1]/124830017 [SSR2] + LOC124823881 group (LOC124823881, 124828859 [SEC61B], LOC124839696, 124843896 [SEC61B], LOC148196796, 124822394 [SEC61G], 124830842 [SEC61G]).
  124819849 [UBXN1_4] binds LOC124824755 group (LOC124824755, LOC124826922, LOC124827320, LOC124835795).
  124819624 [NPLOC4] binds LOC124824755 group and UFD1/124824565 [UFD1]/124825182 [UFD1].

Genes:
  GCS1 (124833244): mannosyl-oligosaccharide glucosidase GCS1 [K01228; EC 3.2.1.106]
  124837071: mannosyl-oligosaccharide 1,2-alpha-mannosidase MNS1 [K01230; EC 3.2.1.113]
  124839563: mannosyl-oligosaccharide 1,2-alpha-mannosidase MNS1-like [K01230; EC 3.2.1.113]
  PNG1 (124823291): peptide-N(4)-(N-acetyl-beta- glucosaminyl)asparagine amidase [K01456; EC 3.5.1.52]
  LOC124835732 (124835732): S-phase kinase-associated protein 1 [K03094]
  LOC124837184 (124837184): S-phase kinase-associated protein 1 [K03094]
  LOC124843634 (124843634): S-phase kinase-associated protein 1 [K03094]
  124835083: eukaryotic translation initiation factor 2 subunit alpha homolog [K03237]
  124820024: heat shock 70 kDa protein 4-like [K03283]
  124825588: heat shock cognate 70 kDa protein 2-like [K03283]
  124825918: heat shock 70 kDa protein-like [K03283]
  124825919: heat shock 70 kDa protein-like [K03283]
  124826058: heat shock cognate 70 kDa protein 2-like isoform X1 [K03283]
  124829378: heat shock 70 kDa protein 4-like [K03283]
  124829380: heat shock cognate 70 kDa protein-like [K03283]
  124833371: heat shock cognate 70 kDa protein 2-like [K03283]
  124833374: heat shock cognate 70 kDa protein 2-like [K03283]
  124835872: heat shock 70 kDa protein-like [K03283]
  124837692: heat shock 70 kDa protein [K03283]
  124842203: heat shock cognate 70 kDa protein 2 [K03283]
  CPHSC70-1 (124844132): stromal 70 kDa heat shock-related protein, chloroplastic [K03283]
  124847005: heat shock 70 kDa protein 4-like [K03283]
  LOC124825290 (124825290): cullin 1 [K03347]
  LOC124838024 (124838024): cullin 1 [K03347]
  124820988: RING-box protein 1a [K03868; EC 2.3.2.32]
  124829759: RING-box protein 1a-like [K03868; EC 2.3.2.32]
  124829763: RING-box protein 1a-like [K03868; EC 2.3.2.32]
  LOC124821426 (124821426): ubiquilin [K04523]
  LOC124822810 (124822810): ubiquilin [K04523]
  124835240: ubiquitin-conjugating enzyme E2 34-like [K04554; EC 2.3.2.23]
  RSW3 (124844085): probable glucan 1,3-alpha-glucosidase [K05546; EC 3.2.1.207]
  124821747: ubiquitin-conjugating enzyme E2 28-like [K06689; EC 2.3.2.23]
  124824750: ubiquitin-conjugating enzyme E2-17 kDa-like [K06689; EC 2.3.2.23]
  124827933: ubiquitin-conjugating enzyme E2 28 [K06689; EC 2.3.2.23]
  124831848: ubiquitin-conjugating enzyme E2 10 [K06689; EC 2.3.2.23]
  124839849: ubiquitin-conjugating enzyme E2 28 [K06689; EC 2.3.2.23]
  124840987: ubiquitin-conjugating enzyme E2 28-like [K06689; EC 2.3.2.23]
  124844379: ubiquitin-conjugating enzyme E2 28-like [K06689; EC 2.3.2.23]
  124844380: ubiquitin-conjugating enzyme E2 28-like [K06689; EC 2.3.2.23]
  STT3B (124835528): dolichyl-diphosphooligosaccharide--protein glycosyltransferase subunit STT3B [K07151; EC 2.4.99.18]
  124835534: dolichyl-diphosphooligosaccharide--protein glycosyltransferase subunit STT3B-like [K07151; EC 2.4.99.18]
  STT3A (124836046): LOW QUALITY PROTEIN: dolichyl-diphosphooligosaccharide--protein glycosyltransferase subunit STT3A [K07151; EC 2.4.99.18]
  124822394: protein transport protein Sec61 subunit gamma [K07342]
  124830842: protein transport protein Sec61 subunit gamma [K07342]
  LOC124840533 (124840533): membrane-bound transcription factor site-2 protease homolog isoform X1 [K07765; EC 3.4.24.85]
  124836813: GTP-binding protein SAR1A [K07953; EC 3.6.5.-]
  124847277: GTP-binding protein SAR1A-like [K07953; EC 3.6.5.-]
  124827155: calnexin [K08054]
  124826455: calreticulin-3-like isoform X1 [K08057]
  CRT1A (124826731): calreticulin [K08057]
  PSL4 (124836852): protein kinase C substrate 80K-H [K08288]
  S1P (124839248): subtilisin-like protease SBT6.1 isoform X1 [K08653; EC 3.4.21.112]
  LOC124829039 (124829039): serine/threonine-protein kinase/endoribonuclease IRE1a-like [K08852; EC 2.7.11.1, 3.1.26.-]
  LOC124834365 (124834365): serine/threonine-protein kinase/endoribonuclease IRE1a-like [K08852; EC 2.7.11.1, 3.1.26.-]
  LOC124823881 (124823881): protein transport protein SEC61 subunit beta [K09481]
  124828859: protein transport protein Sec61 subunit beta-like [K09481]
  LOC124839696 (124839696): protein transport protein SEC61 subunit beta [K09481]
  124843896: protein transport protein Sec61 subunit beta-like [K09481]
  LOC148196796 (148196796): protein transport protein SEC61 subunit beta [K09481]
  124829447: hypoxia up-regulated 1 [K09486]
  SHD (124836936): endoplasmin homolog [K09487]
  LOC124820015 (124820015): endoplasmic reticulum chaperone BiP [K09490; EC 5.6.1.10]
  LOC124824230 (124824230): luminal-binding protein [K09490; EC 5.6.1.10]
  LOC124825775 (124825775): DnaJ homolog subfamily A member 2 [K09503]
  LOC124846428 (124846428): DnaJ homolog subfamily A member 2 [K09503]
  LOC124847923 (124847923): DnaJ homolog subfamily A member 2 [K09503]
  LOC148195543 (148195543): DnaJ homolog subfamily A member 2 [K09503]
  LOC148203098 (148203098): DnaJ homolog subfamily A member 2 [K09503]
  ATERDJ3B (124842131): DnaJ homolog subfamily B member 11 [K09517]
  P58IPK (124830257): DnaJ homolog subfamily C member 3 [K09523]
  ATERDJ2A (124834255): translocation protein SEC63 [K09540]
  CHIP (124830846): E3 ubiquitin-protein ligase CHIP isoform X1 [K09561; EC 2.3.2.27]
  LOC148195445 (148195445): STIP1 homology and U-box containing protein 1 [K09561; EC 2.3.2.27]
  LOC148197545 (148197545): STIP1 homology and U-box containing protein 1 [K09561; EC 2.3.2.27]
  LOC124840728 (124840728): hsp70-interacting protein [K09562]
  FES1A (124849232): hsp70-interacting protein [K09562]
  LOC124823121 (124823121): LOW QUALITY PROTEIN: protein disulfide-isomerase-like [K09580; EC 5.3.4.1]
  PDIL5-2 (124832492): LOW QUALITY PROTEIN: protein disulfide-isomerase 5-2-like [K09580; EC 5.3.4.1]
  LOC124839874 (124839874): protein disulfide isomerase-like 1-4 [K09580; EC 5.3.4.1]
  LOC124842643 (124842643): protein disulfide isomerase-like 1-4 [K09580; EC 5.3.4.1]
  LOC124844502 (124844502): protein disulfide isomerase-like 1-6 [K09580; EC 5.3.4.1]
  124820995: probable protein disulfide-isomerase A6 [K09584; EC 5.3.4.1]
  124838949: probable protein disulfide-isomerase A6 [K09584; EC 5.3.4.1]
  LOC124846887 (124846887): ER degradation enhancer, mannosidase alpha-like 1 [K10084]
  124824987: ER degradation enhancer, mannosidase alpha-like 2 [K10085]
  OS9 (124848922): protein OS-9 [K10088]
  124842176: ubiquitin-conjugating enzyme E2 7-like [K10575; EC 2.3.2.23]
  124846493: ubiquitin-conjugating enzyme E2 7 [K10575; EC 2.3.2.23]
  124845885: ubiquitin-conjugating enzyme E2 32 [K10578; EC 2.3.2.23]
  124846084: ubiquitin-conjugating enzyme E2 32-like [K10578; EC 2.3.2.23]
  LOC124820775 (124820775): ERAD-associated E3 ubiquitin-protein ligase HRD1B isoform X1 [K10601; EC 2.3.2.27]
  RIN2 (124832636): E3 ubiquitin protein ligase RIN2 isoform X1 [K10636; EC 2.3.2.36]
  124823921: probable E3 ubiquitin ligase SUD1 isoform X1 [K10661; EC 2.3.2.27]
  RMA3 (124821086): E3 ubiquitin-protein ligase RMA3 [K10666; EC 2.3.2.27]
  124824496: E3 ubiquitin-protein ligase RNF185 [K10666; EC 2.3.2.27]
  124828497: E3 ubiquitin-protein ligase RNF185-like [K10666; EC 2.3.2.27]
  124828581: E3 ubiquitin-protein ligase RNF185-like [K10666; EC 2.3.2.27]
  124828759: E3 ubiquitin-protein ligase RNF185-like [K10666; EC 2.3.2.27]
  124830469: E3 ubiquitin-protein ligase RFWD3 [K10666; EC 2.3.2.27]
  124830577: E3 ubiquitin-protein ligase RMA1H1-like [K10666; EC 2.3.2.27]
  124842473: E3 ubiquitin-protein ligase RMA1H1-like [K10666; EC 2.3.2.27]
  124844871: E3 ubiquitin-protein ligase RMA1H1-like [K10666; EC 2.3.2.27]
  124847560: E3 ubiquitin-protein ligase RMA1H1-like [K10666; EC 2.3.2.27]
  LOC124835880 (124835880): UV excision repair protein RAD23 [K10839]
  LOC124843198 (124843198): UV excision repair protein RAD23 [K10839]
  LOC124843200 (124843200): UV excision repair protein RAD23 [K10839]
  LOC124843297 (124843297): UV excision repair protein RAD23 [K10839]
  EBS1 (124841191): UDP-glucose:glycoprotein glucosyltransferase [K11718; EC 2.4.1.-]
  LOC124819826 (124819826): ataxin-3 [K11863; EC 3.4.22.-]
  LOC124833574 (124833574): ataxin-3 [K11863; EC 3.4.22.-]
  124834710: translocation protein SEC62 [K12275]
  124826006: dolichyl-diphosphooligosaccharide---protein glycosyltransferase subunit 1 (ribophorin I) [K12666]
  124832872: dolichyl-diphosphooligosaccharide---protein glycosyltransferase subunit 1 (ribophorin I) [K12666]
  124836105: dolichyl-diphosphooligosaccharide---protein glycosyltransferase subunit 2 (ribophorin II) [K12667]
  124846574: dolichyl-diphosphooligosaccharide---protein glycosyltransferase subunit DAD1/OST2 [K12668]
  ATDAD1 (124846581): dolichyl-diphosphooligosaccharide---protein glycosyltransferase subunit DAD1/OST2 [K12668]
  DGL1 (124845227): dolichyl-diphosphooligosaccharide---protein glycosyltransferase subunit DDOST/WBP1 [K12670]
  124829566: translocon-associated protein subunit alpha [K13249]
  124830017: translocon-associated protein subunit beta [K13250]
  LOC124824755 (124824755): transitional endoplasmic reticulum ATPase [K13525]
  LOC124826922 (124826922): cell division cycle protein 48 homolog [K13525]
  LOC124827320 (124827320): cell division cycle protein 48 homolog [K13525]
  LOC124835795 (124835795): cell division cycle protein 48 homolog [K13525]
  124821449: ubiquitin thioesterase OTU1 [K13719; EC 3.1.2.-]
  124823723: 22.0 kDa class IV heat shock protein-like [K13993]
  124824293: 17.5 kDa class I heat shock protein-like [K13993]
  HSP21 (124824981): small heat shock protein, chloroplastic [K13993]
  124832189: 15.4 kDa class V heat shock protein [K13993]
  124832325: 18.5 kDa class I heat shock protein-like [K13993]
  124835416: 22.7 kDa class IV heat shock protein-like [K13993]
  124841888: 17.9 kDa class II heat shock protein-like [K13993]
  124841971: 17.9 kDa class II heat shock protein-like [K13993]
  124841981: 17.9 kDa class II heat shock protein [K13993]
  STL2P (124823154): prolactin regulatory element-binding protein [K14003]
  LOC124839587 (124839587): protein transport protein SEC13 [K14004]
  LOC124828035 (124828035): protein transport protein SEC31 [K14005]
  LOC148201962 (148201962): protein transport protein SEC31 [K14005]
  124820389: protein transport protein SEC23-like [K14006]
  124846550: protein transport protein SEC23 [K14006]
  LOC124832104 (124832104): protein transport protein SEC24 [K14007]
  LOC124839542 (124839542): protein transport protein SEC24 [K14007]
  LOC124841998 (124841998): protein transport protein SEC24 [K14007]
  124844401: uncharacterized protein LOC124844401 [K14009]
  124819624: NPL4-like protein 1 [K14015]
  124824565: ubiquitin fusion degradation protein 1 homolog isoform X1 [K14016]
  124825182: ubiquitin recognition factor in ER-associated degradation protein 1-like isoform X1 [K14016]
  UFD1 (124841376): LOW QUALITY PROTEIN: ubiquitin fusion degradation protein 1 homolog [K14016]
  124820319: phospholipase A-2-activating protein [K14018]
  EBS5 (124821537): SEL1 protein [K14026]
  124831697: dolichyl-diphosphooligosaccharide---protein glycosyltransferase subunit MAGT1/TUSC3 [K19478]
  MNS3 (124825957): mannosyl-oligosaccharide 1,2-alpha-mannosidase MNS3 [K23741; EC 3.2.1.209]
  124819849: UBX domain-containing protein 1/4 [K24348]
  124831062: oligosaccharyltransferase complex subunit OSTC [K26501]
  124823837: transmembrane protein 258 [K26502]
  124830867: dolichyl-diphosphooligosaccharide--protein glycosyltransferase subunit KCP2 [K28202]
